IMP biosynthesis via salvage pathway in Kribbella sandramycini

Class: Purine metabolism. Proteins placed by automatic annotation (unreviewed entries).

Sub-pathway: IMP from hypoxanthine
Step 1 of 1: hypoxanthine phosphoribosyltransferase (EC 2.4.2.8). Genes: hpt (HPO96_20600, A0A7Y4P203)
  GMP + diphosphate = guanine + 5-phospho-alpha-D-ribose 1-diphosphate [RHEA:25424]
  IMP + diphosphate = hypoxanthine + 5-phospho-alpha-D-ribose 1-diphosphate [RHEA:17973]
